Pathway: Nicotinate and nicotinamide metabolism - Proteiniphilum propionicum
KEGG pathway proj00760
Organism: Proteiniphilum propionicum (Prokaryotes > Bacteria > Bacteroidota > Proteiniphilum)
Genes are placed on KEGG's reference pathway by orthology. The organism may not use every step.
Only part of this genome's gene assignments is listed here.
Class: Metabolism > Metabolism of cofactors and vitamins

NAD biosynthesis, aspartate => quinolinate => NAD (module M00115, partly present):
1) L-Aspartate => Iminoaspartate. L-Aspartate + Oxygen <=> Iminoaspartate + Hydrogen peroxide (R00481, EC 1.4.3.16). Catalysed by L-aspartate oxidase: nadB (KDN43_06045).
2) Iminoaspartate => Quinolinate. Quinolinate + 2 H2O + Orthophosphate <=> Iminoaspartate + Glycerone phosphate (R04292, EC 2.5.1.72). Catalysed by quinolinate synthase: nadA (KDN43_03640).
3) Quinolinate => Nicotinate D-ribonucleotide. Nicotinate D-ribonucleotide + Diphosphate + CO2 <=> Quinolinate + 5-Phospho-alpha-D-ribose 1-diphosphate (R03348, EC 2.4.2.19). Catalysed by nicotinate-nucleotide pyrophosphorylase (carboxylating): nadC (KDN43_06985).
4) Nicotinate D-ribonucleotide <=> Deamino-NAD+. Reaction R03005.
5) Deamino-NAD+ => NAD+. ATP + Deamino-NAD+ + Ammonia <=> AMP + Diphosphate + NAD+ (R00189, EC 6.3.1.5). Catalysed by NAD+ synthase: nadE (KDN43_05560).

Further reactions:
* Nicotinate D-ribonucleotide <=> Nicotinate. Nicotinate D-ribonucleotide + Diphosphate + ADP + Orthophosphate <=> Nicotinate + 5-Phospho-alpha-D-ribose 1-diphosphate + ATP + H2O + H+ (R01724, EC 6.3.4.21). Catalysed by nicotinate phosphoribosyltransferase: pncB (KDN43_14320).
* Nicotinate D-ribonucleotide => Nicotinate D-ribonucleoside. Nicotinate D-ribonucleotide + H2O <=> Nicotinate D-ribonucleoside + Orthophosphate (R03346, EC 3.1.3.5). Catalysed by 5'/3'-nucleotidase: surE (KDN43_02840).
* Nicotinamide D-ribonucleotide => Nicotinamide-beta-riboside. Nicotinamide D-ribonucleotide + H2O <=> Nicotinamide-beta-riboside + Orthophosphate (R02323, EC 3.1.3.5). Catalysed by 5'/3'-nucleotidase: surE.
